DTTP biosynthesis in Acidihalobacter aeolianus

Class: Pyrimidine metabolism. Proteins placed by automatic annotation (unreviewed entries).

Member: thymidylate synthase (EC 2.1.1.45). Genes: thyA (BJI67_03825, A0A1D8K5T9)
  dUMP + (6R)-5,10-methylene-5,6,7,8-tetrahydrofolate = 7,8-dihydrofolate + dTMP [RHEA:12104]
